Organism: Mus musculus (translated from human by orthology)
Evidence: text mining, prediction, high-throughput screens or automatic expansion of pathway diagrams; not curated as such by hand

Text-mined or predicted regulation:
Hnf4a (Hepatocyte nuclear factor 4-alpha) induces transcription of [this gene product] [ExTRI, PAZAR, DoRothEA confidence D; PMID 23313509]
Jun (Transcription factor Jun) induces transcription of [this gene product] [TFactS, DoRothEA confidence D; PMID 19643086]
Vdr (Vitamin D3 receptor) induces transcription of [this gene product] [GEREDB; PMID 19666701]
Yy1 (Transcriptional repressor protein YY1) induces transcription of [this gene product] [TFactS, DoRothEA confidence D; PMID 19643086]
Transcription factors without a cited paper, each regulates transcription of [this gene product]: Ctcf, E2f4, Egr1, Foxa1, Prdm14, Stat1 [PAZAR, DoRothEA confidence D]

Target: Slc46a1
Identifier: Q6PEM8
Protein name: Proton-coupled folate transporter